Lipoprotein biosynthesis (signal peptide cleavage) in Geothermobacter hydrogeniphilus

Class: Protein modification. Proteins placed by automatic annotation (unreviewed entries).

Other members. Genes: lspA (B5V00_15575, A0A1X0XPU3)
